Methane metabolism in Taeniopygia guttata
Subsystem of Path2Models BMID000000140511, a genome-scale metabolic model of Taeniopygia guttata. It holds 19 reactions and 27 genes.
The model assigns no subsystems; reactions are grouped by the KEGG pathway of their KEGG reaction, so a group may be only a fragment of its pathway. Arrows are two-way because the pipeline did not curate directions.

1. D-fructose-1,6-bisphosphate D-glyceraldehyde-3-phosphate-lyase (glycerone-phosphate-forming), EC 4.1.2.13
   D-fructofuranose 1,6-bisphosphate(4-) ⇌ D-glyceraldehyde 3-phosphate + glycerone phosphate  (intracellular)
   Genes: LOC100227328

2. ATP:glycerone phosphotransferase, EC 2.7.1.29
   H(+) + ADP + glycerone phosphate ⇌ ATP + glycerone  (intracellular)
   Genes: TKFC

3. 2-Phospho-D-glycerate 2,3-phosphomutase, EC 5.4.2.1, 5.4.2.4
   3-phospho-D-glycerate ⇌ 2-phospho-D-glycerate  (intracellular)
   Genes: BPGM

4. 2-phospho-D-glycerate hydro-lyase (phosphoenolpyruvate-forming), EC 4.2.1.11
   H2O + phosphoenolpyruvate ⇌ 2-phospho-D-glycerate  (intracellular)
   Genes: ENO2 or ENO1

5. ATP:D-fructose-6-phosphate 1-phosphotransferase, EC 2.7.1.11
   H(+) + D-fructofuranose 1,6-bisphosphate(4-) + ADP ⇌ ATP + beta-D-fructofuranose 6-phosphate(2-)  (intracellular)
   Genes: PFKP or FBP2 or FBP1

6. D-Fructose-1,6-bisphosphate 1-phosphohydrolase, EC 3.1.3.11
   H2O + D-fructofuranose 1,6-bisphosphate(4-) ⇌ beta-D-fructofuranose 6-phosphate(2-) + phosphate  (intracellular)
   Genes: FBP2 or FBP1 or PFKP

7. Acetate:CoA ligase (AMP-forming), EC 6.2.1.1
   diphosphate(3-) + AMP + acetyl-CoA(4-) ⇌ CoA + acetate + ATP  (intracellular)
   Genes: ACSS2 or ACSS1

8. (S)-malate:NAD+ oxidoreductase, EC 1.1.1.299, 1.1.1.37, 1.1.1.38
   H(+) + NADH(2-) + oxaloacetate ⇌ NAD(+) + (S)-malate  (intracellular)
   Genes: MDH1 or MDH2

9. D-Glycerate:NAD+ 2-oxidoreductase, EC 1.1.1.26, 1.1.1.29, 1.1.1.79, 1.1.1.81
   H(+) + NADH(2-) + 3-hydroxypyruvate ⇌ D-glycerate + NAD(+)  (intracellular)
   Genes: GRHPR

10. methanol:NAD+ oxidoreductase, EC 1.1.1.244
   H(+) + NADH(2-) + formaldehyde ⇌ methanol + NAD(+)  (intracellular)
   Genes: PRDX6 or CAT

11. Methanol:oxygen oxidereductase, EC 1.1.3.13
   hydrogen peroxide + formaldehyde ⇌ methanol + dioxygen  (intracellular)
   Genes: PRDX6 or CAT

12. methanol:ferricytochrome-c oxidoreductase, EC 1.1.2.7
   2 H(+) + 2 ferrocytochrome c + formaldehyde ⇌ methanol + 2 ferricytochrome c  (intracellular)
   Genes: PRDX6 or CAT

13. 3-Phosphoserine:2-oxoglutarate aminotransferase, EC 2.6.1.52
   2-oxoglutarate + O-phospho-L-serine ⇌ 3-phospho-hydroxypyruvate + L-glutamate  (intracellular)
   Genes: PSAT1

14. O-phospho-L-serine phosphohydrolase, EC 3.1.3.2, 3.1.3.26, 3.1.3.3, 3.1.3.8
   H2O + O-phospho-L-serine ⇌ L-serine + phosphate  (intracellular)
   Genes: PSPH

15. L-Serine:glyoxylate aminotransferase, EC 2.6.1.45
   L-serine + glyoxylate ⇌ glycine + 3-hydroxypyruvate  (intracellular)
   Genes: AGXT

16. 5,10-Methylenetetrahydrofolate:glycine hydroxymethyltransferase, EC 2.1.2.1
   (6R)-5,10-methylenetetrahydrofolate + H2O + glycine ⇌ L-serine + (6S)-5,6,7,8-tetrahydrofolate  (intracellular)
   Genes: SHMT1 or AMT

17. phosphate:oxaloacetate carboxy-lyase (adding phosphate;phosphoenolpyruvate-forming), EC 4.1.1.31
   H(+) + oxaloacetate + phosphate ⇌ CO(2) + H2O + phosphoenolpyruvate  (intracellular)
   Genes: PCK1

18. pyruvate:ferredoxin 2-oxidoreductase (CoA-acetylating), EC 1.2.7.-, 1.2.7.1
   H(+) + CO(2) + reduced ferredoxin + acetyl-CoA(4-) ⇌ CoA + oxidized ferredoxin + pyruvate  (intracellular)
   Genes: PDHX or DLAT or PDHA1 or DLD or PDHB

19. ATP:pyruvate,water phosphotransferase, EC 2.7.9.2
   H2O + pyruvate + ATP ⇌ 2 H(+) + AMP + phosphoenolpyruvate + phosphate  (intracellular)
   Genes: PKM

Genes: LOC100227328, ENO2, ENO1, BPGM, PFKP, FBP2, FBP1, ACSS2, ACSS1, MDH1, MDH2, AGXT, PSAT1, PSPH, SHMT1, AMT, GRHPR, TKFC, PRDX6, CAT, PDHX, DLAT, PDHA1, DLD, PDHB, PCK1, PKM